Ppp6r3
Organism: Mus musculus (translated from human by orthology)
Identifier: A0A286YD27

Regulation collected from pathway and interaction resources:
Atm (Serine-protein kinase ATM) acts on Ppp6r3 [NetworKIN, SPIKE; PMID 17570479, 17525332]
Fos (Protein c-Fos) regulates transcription of Ppp6r3 [JASPAR, PAZAR, DoRothEA confidence C; PMID 20139302]
Binding partners, no direction known: Ankrd28 [HINT, IntAct, SPIKE; PMID 18186651, 24255178, 35271311]; Ppp6c [HINT, InnateDB, IntAct; PMID 18186651, 21187329, 24255178, 28330616, 33961781, 16769727]